Phosphatidylethanolamine biosynthesis in Maribacter litoralis

Class: Phospholipid metabolism. Proteins placed by automatic annotation (unreviewed entries).

Sub-pathway: phosphatidylethanolamine from CDP-diacylglycerol
Step 2 of 2: phosphatidylserine decarboxylase (EC 4.1.1.65). Genes: psd (MARI151_10528, A0A653MZD8)
  a 1,2-diacyl-sn-glycero-3-phospho-L-serine + H(+) = a 1,2-diacyl-sn-glycero-3-phosphoethanolamine + CO2 [RHEA:20828]
